Fe-Mo cofactor biosynthesis in Rubneribacter badeniensis

Class: Cofactor biosynthesis. Proteins placed by automatic annotation (unreviewed entries).

Other members. Genes: C2L80_09115 (A0A2K2U3S1)
